L-arginine biosynthesis in Actibacterium lipolyticum

Class: Amino-acid biosynthesis. Proteins placed by automatic annotation (unreviewed entries).

Sub-pathway: N(2)-acetyl-L-ornithine from L-glutamate
Step 1 of 4: amino-acid N-acetyltransferase (EC 2.3.1.1); glutamate N-acetyltransferase (EC 2.3.1.35). Genes: argJ (COL8621_03280, A0A238KVN1)
  L-glutamate + acetyl-CoA = N-acetyl-L-glutamate + CoA + H(+) [RHEA:24292]
  N(2)-acetyl-L-ornithine + L-glutamate = N-acetyl-L-glutamate + L-ornithine [RHEA:15349]
Step 2 of 4: acetylglutamate kinase (EC 2.7.2.8). Genes: argB (COL8621_00226, A0A238JK08)
  N-acetyl-L-glutamate + ATP = N-acetyl-L-glutamyl 5-phosphate + ADP [RHEA:14629]
Step 3 of 4: N-acetyl-gamma-glutamyl-phosphate reductase (EC 1.2.1.38). Genes: argC (COL8621_02028, A0A238KII2)
  N-acetyl-L-glutamate 5-semialdehyde + phosphate + NADP(+) = N-acetyl-L-glutamyl 5-phosphate + NADPH + H(+) [RHEA:21588]
Step 4 of 4: acetylornithine transaminase (EC 2.6.1.11). Genes: argD (COL8621_00676, A0A238JNC7)
  N(2)-acetyl-L-ornithine + 2-oxoglutarate = N-acetyl-L-glutamate 5-semialdehyde + L-glutamate [RHEA:18049]

Sub-pathway: carbamoyl phosphate from bicarbonate
Step 1 of 1: carbamoyl-phosphate synthase (glutamine-hydrolyzing) (EC 6.3.5.5). Genes: carA (COL8621_02247, A0A238KME0)
  hydrogencarbonate + L-glutamine + 2 ATP + H2O = carbamoyl phosphate + L-glutamate + 2 ADP + phosphate + 2 H(+) [RHEA:18633]
  L-glutamine + H2O = L-glutamate + NH4(+) [RHEA:15889]
Step 1 of 1: carbamoyl-phosphate synthase (glutamine-hydrolyzing) (EC 6.3.5.5); carbamoyl-phosphate synthase (ammonia) (EC 6.3.4.16). Genes: carB_1 (COL8621_00602, A0A238JMR1)
  hydrogencarbonate + L-glutamine + 2 ATP + H2O = carbamoyl phosphate + L-glutamate + 2 ADP + phosphate + 2 H(+) [RHEA:18633]
  hydrogencarbonate + NH4(+) + 2 ATP = carbamoyl phosphate + 2 ADP + phosphate + 2 H(+) [RHEA:18029]

Sub-pathway: L-arginine from L-ornithine and carbamoyl phosphate
Step 2 of 3: argininosuccinate synthase (EC 6.3.4.5). Genes: argG (COL8621_03317, A0A238KXV4)
  L-citrulline + L-aspartate + ATP = 2-(N(omega)-L-arginino)succinate + AMP + diphosphate + H(+) [RHEA:10932]
Step 3 of 3: argininosuccinate lyase (EC 4.3.2.1). Genes: argH1 (COL8621_02781, A0A238KRC7)
  2-(N(omega)-L-arginino)succinate = fumarate + L-arginine [RHEA:24020]
